Organism: Methanospirillum lacunae. Proteins placed by automatic annotation (unreviewed entries).

Sub-pathway: isopentenyl diphosphate from (R)-mevalonate
Step 1 of 3: mevalonate kinase (EC 2.7.1.36). Genes: mvk (DK846_06855, A0A2V2N4J1)
  (R)-mevalonate + ATP = (R)-5-phosphomevalonate + ADP + H(+) [RHEA:17065]

Pathway: isopentenyl diphosphate biosynthesis via mevalonate pathway (isoprenoid biosynthesis) in Methanospirillum lacunae.
